# Coenzyme metabolism > thiamine pyrophosphate biosynthesis > thiazole biosynthesis > hydoxyethylthiazole kinase

Organism: Eragrostis curvula
Source: MapMan bin assignment (PLAZA 5.0)

Genes assigned to this bin (2):
- EJB05_30496
- EJB05_30513

Identifier: 7.2.2.2
Parent bin: Coenzyme metabolism > thiamine pyrophosphate biosynthesis > thiazole biosynthesis
